Transferases: transferring sulfur-containing groups (EC 2.8) in the metabolic network rhea_SYNY3 of Synechocystis sp. (strain ATCC 27184 / PCC 6803 / Kazusa)

- lipoyl synthase: 2 oxidized [2Fe-2S]-[ferredoxin] + [[Fe-S] cluster scaffold protein carrying a second [4Fe-4S](2+) cluster] + N(6)-octanoyl-L-lysyl-[protein] + 2 S-adenosyl-L-methionine <=> 2 reduced [2Fe-2S]-[ferredoxin] + N(6)-[(R)-dihydrolipoyl]-L-lysyl-[protein] + [[Fe-S] cluster scaffold protein] + 2 5'-deoxyadenosine + 2 hydrogen sulfide + 4 Fe(3+) + 2 L-methionine [generic compartment 1]. Genes: lipA1 or lipA2. EC 2.8.1.8
- biotin synthase: (4R,5S)-dethiobiotin + 2 reduced [2Fe-2S]-[ferredoxin] + (sulfur carrier)-SH + 2 S-adenosyl-L-methionine <=> 2 oxidized [2Fe-2S]-[ferredoxin] + (sulfur carrier)-H + 2 5'-deoxyadenosine + biotin + 2 L-methionine [generic compartment 1]. Genes: bioB. EC 2.8.1.6
- thiazole synthase: [ThiS sulfur-carrier protein]-C-terminal Gly-Gly + 2-[(2R,5Z)-2-carboxy-4-methylthiazol-5(2H)-ylidene]ethyl phosphate + 2 H2O <=> [ThiS sulfur-carrier protein]-C-terminal-Gly-aminoethanethioate + 2-iminoacetate + 1-deoxy-D-xylulose 5-phosphate [generic compartment 1]. Genes: slr0633. EC 2.8.1.10
- tRNA-2-methylthio-N(6)-dimethylallyladenosine synthase: N(6)-dimethylallyladenosine(37) in tRNA + (sulfur carrier)-SH + AH2 + 2 S-adenosyl-L-methionine <=> 2-methylsulfanyl-N(6)-dimethylallyladenosine(37) in tRNA + (sulfur carrier)-H + S-adenosyl-L-homocysteine + 5'-deoxyadenosine + A + L-methionine [generic compartment 1]. Genes: miaB. EC 2.8.4.3
- [ribosomal protein uS12] (aspartate(89)-C(3))-methylthiotransferase: 3-methylsulfanyl-L-aspartate(89)-[ribosomal protein uS12]-hydrogen + (sulfur carrier)-H + S-adenosyl-L-homocysteine + 5'-deoxyadenosine + A + L-methionine <=> L-aspartate(89)-[ribosomal protein uS12]-hydrogen + (sulfur carrier)-SH + AH2 + 2 S-adenosyl-L-methionine [generic compartment 1]. Genes: rimO. EC 2.8.4.4
- cysteine desulfurase: (sulfur carrier)-SH + L-alanine <=> (sulfur carrier)-H + L-cysteine [generic compartment 1]. Genes: csd. EC 2.8.1.7
- tRNA-uridine 2-sulfurtransferase: L-cysteinyl-[protein] + 2-thiouridine(34) in tRNA + diphosphate + AMP + A <=> S-sulfanyl-L-cysteinyl-[protein] + uridine(34) in tRNA + AH2 + ATP [generic compartment 1]. Genes: mnmA. EC 2.8.1.13
